MapMan bin: Coenzyme metabolism > chlorophyll metabolism > chlorophyll biosynthesis > magnesium-chelatase complex
Species: Oryza sativa Kitaake
Database: MapMan bin assignment (PLAZA 5.0)
Identifier: 7.13.1.1
Parent bin: Coenzyme metabolism > chlorophyll metabolism > chlorophyll biosynthesis
Child terms with annotated genes: Coenzyme metabolism > chlorophyll metabolism > chlorophyll biosynthesis > magnesium-chelatase complex > component CHLD (1); Coenzyme metabolism > chlorophyll metabolism > chlorophyll biosynthesis > magnesium-chelatase complex > component CHLH (2); Coenzyme metabolism > chlorophyll metabolism > chlorophyll biosynthesis > magnesium-chelatase complex > component CHLI (1); Coenzyme metabolism > chlorophyll metabolism > chlorophyll biosynthesis > magnesium-chelatase complex > accessory component GUN4 (1)

Coenzyme metabolism > chlorophyll metabolism > chlorophyll biosynthesis > magnesium-chelatase complex > component CHLD (1):
OsKitaake03g386400

Coenzyme metabolism > chlorophyll metabolism > chlorophyll biosynthesis > magnesium-chelatase complex > component CHLH (2):
- OsKitaake03g161200
- OsKitaake07g256800

Coenzyme metabolism > chlorophyll metabolism > chlorophyll biosynthesis > magnesium-chelatase complex > component CHLI (1):
- OsKitaake03g231800

Coenzyme metabolism > chlorophyll metabolism > chlorophyll biosynthesis > magnesium-chelatase complex > accessory component GUN4 (1):
OsKitaake11g099300
